G-protein mediated events

Organism: Danio rerio
Source: Reactome R-DRE-112040

Inferred computationally, by protein orthology, from the curated human pathway; names of forms and residue numbers follow that pathway's proteins.

Evidence (PubMed): 9218123, 9422713

Part of: Opioid Signalling
Contains the pathways:
- PLC beta mediated events
- Adenylate cyclase activating pathway
- Adenylate cyclase inhibitory pathway

Participating genes (sub-pathways included) (26): E7FDV3, adcy1b, adcy2b, adcy5, adcy6a, adcy8, gna14, gna14a, gnai1, gnai2b, gnai3, gnal, gnaq, gnat1, grk3, mapk1, pde1a, pla2g4aa, plcb3, prkacab, prkacba, prkar1aa, prkar1b, prkar2aa, prkcaa, prkcda